Organism: Mus musculus
Source: Rat Genome Database disease ontology annotations
Evidence codes: ISO sequence orthology

Genes annotated directly (1):
- Rgs9 (regulator of G-protein signaling 9): ISO from OMIM; ISO from ClinVar PMID:11262419

Disease: bradyopsia 1
A braydopsia that has material basis in homozygous or compound heterozygous mutation in the RGS9 gene on chromosome 17q24.
Identifier: DOID:0070363
Synonyms: PERRS1; prolonged electroretinal response suppression 1; RGS9-RELATED CONDITION; RGS9-RELATED DISORDERS
Parent terms: is a bradyopsia
